# Carbapenem biosynthesis - Aminobacterium sp. MB27-C1
KEGG pathway amiz00332
Organism: Aminobacterium sp. MB27-C1 (Prokaryotes > Bacteria > Synergistota > Aminobacterium)
Projected from a reference pathway through KEGG orthologs, so not all of it need apply to this organism.
Class: Metabolism > Biosynthesis of other secondary metabolites

Reactions:
* L-Glutamate => L-Glutamyl 5-phosphate. ATP + L-Glutamate <=> ADP + L-Glutamyl 5-phosphate (R00239, EC 2.7.2.11). Catalysed by glutamate 5-kinase: proB (RBH88_09685).
* L-Glutamyl 5-phosphate => L-Glutamate 5-semialdehyde. L-Glutamate 5-semialdehyde + Orthophosphate + NADP+ <=> L-Glutamyl 5-phosphate + NADPH + H+ (R03313, EC 1.2.1.41). Catalysed by glutamate-5-semialdehyde dehydrogenase: RBH88_09680.
